Organism: Lupinus albus
Source: MapMan bin assignment (PLAZA 5.0)

Mannan synthase activities (19):
Lalb_Chr01g0000901, Lalb_Chr01g0004721, Lalb_Chr01g0018381, Lalb_Chr04g0259901, Lalb_Chr05g0211241, Lalb_Chr05g0215731, Lalb_Chr09g0320181, Lalb_Chr10g0094701, Lalb_Chr15g0083911, Lalb_Chr15g0083921, Lalb_Chr16g0376581, Lalb_Chr16g0381041, Lalb_Chr17g0337601, Lalb_Chr18g0052241, Lalb_Chr19g0136761, Lalb_Chr21g0313201, Lalb_Chr21g0313221, Lalb_Chr25g0288731, Lalb_Chr25g0288971

Mannan accessory protein (4):
Lalb_Chr01g0011791, Lalb_Chr04g0264681, Lalb_Chr11g0074671, Lalb_Chr25g0278651

Galactoglucomannan galactosyltransferase (4):
Lalb_Chr09g0334101, Lalb_Chr09g0334111, Lalb_Chr16g0389301, Lalb_Chr05g0213771

MapMan bin: Cell wall organisation > hemicellulose > heteromannan > biosynthesis
Identifier: 21.2.3.1
Parent bin: Cell wall organisation > hemicellulose > heteromannan
Child terms with annotated genes: Cell wall organisation > hemicellulose > heteromannan > biosynthesis > mannan synthase activities (19); Cell wall organisation > hemicellulose > heteromannan > biosynthesis > mannan biosynthesis accessory protein (4); Cell wall organisation > hemicellulose > heteromannan > biosynthesis > galactoglucomannan galactosyltransferase (MUCI10) (4)
